# Klhl28
Organism: Mus musculus (translated from human by orthology)
Identifier: Q9CR40
Protein name: Kelch-like protein 28

Regulation collected from pathway and interaction resources:
- Myc (Myc proto-oncogene protein) inhibits Klhl28 [SPIKE; PMID 17093053]
- Foxp3 (Forkhead box protein P3) regulates transcription of Klhl28 [HTRIdb; PMID 20554955]